Organism: Eisenbergiella porci. Proteins placed by automatic annotation (unreviewed entries).

Sub-pathway: 5-aminolevulinate from L-glutamyl-tRNA(Glu)
Step 1 of 2: glutamyl-tRNA reductase (EC 1.2.1.70). Genes: hemA (FYJ45_22700, A0A6N7WMF8)
  (S)-4-amino-5-oxopentanoate + tRNA(Glu) + NADP(+) = L-glutamyl-tRNA(Glu) + NADPH + H(+) [RHEA:12344]
Step 2 of 2: glutamate-1-semialdehyde 2,1-aminomutase (EC 5.4.3.8). Genes: hemL (FYJ45_22725, A0A6N7WNK1)
  (S)-4-amino-5-oxopentanoate = 5-aminolevulinate [RHEA:14265]

Sub-pathway: coproporphyrinogen-III from 5-aminolevulinate
Step 1 of 4: porphobilinogen synthase (EC 4.2.1.24). Genes: hemB (FYJ45_22720, A0A6N7W6W0)
  2 5-aminolevulinate = porphobilinogen + 2 H2O + H(+) [RHEA:24064]

Pathway: protoporphyrin-IX biosynthesis (porphyrin-containing compound metabolism) in Eisenbergiella porci.
